Organism: Oryza longistaminata

Inferred computationally, by protein orthology, from the curated rice pathway; names of forms and residue numbers follow that pathway's proteins.

Steps, following the curated links (steps without a link are placed after those that make their inputs):

(1) 18:1-16:1-MGDG->18:2-16:1-MGDG
Inputs: 18:1-16:1-MGDG
Outputs: 18:2-16:1-MGDG
Compartment: cytosol
Enzyme or catalyst: Omega-6-fatty acid desaturase, omega-6 fatty acid desaturase activity
Where:
  Omega-6-fatty acid desaturase = any of KN539447.1_FG004, KN539295.1_FG002
Leads to: step 2

(2) 18:2-16:1-MGDG->18:3-16:1-MGDG
Inputs: 18:2-16:1-MGDG
Outputs: 18:3-16:1-MGDG
Compartment: cytosol
Enzyme or catalyst: Omega-3 fatty acid desaturase, omega-3 fatty acid desaturase activity (EC 1.14.99)
Where:
  Omega-3 fatty acid desaturase = any of Homologues of omega-3 fatty acid desaturase (LOC_OS07G49310.1), KN540636.1_FG004, KN541042.1_FG001
  Homologues of omega-3 fatty acid desaturase (LOC_OS07G49310.1) = any of KN538721.1_FG063, KN538721.1_FG007
Leads to: step 3

(3) 18:3-16:1-MGDG->18:3-16:2-MGDG
Inputs: 18:3-16:1-MGDG
Outputs: 18:3-16:2-MGDG
Compartment: cytosol
Enzyme or catalyst: Omega-6-fatty acid desaturase, omega-6 fatty acid desaturase activity
Leads to: step 8

(4) 18:2-16:1-MGDG->18:2-16:2-MGDG
Inputs: 18:2-16:1-MGDG
Outputs: 18:2-16:2-MGDG
Compartment: cytosol
Enzyme or catalyst: Omega-6-fatty acid desaturase, omega-6 fatty acid desaturase activity
Leads to: step 9

(5) 18:1-16:1-MGDG->18:1-16:2-MGDG
Inputs: 18:1-16:1-MGDG
Outputs: 18:1-16:2-MGDG
Compartment: cytosol
Enzyme or catalyst: Omega-6-fatty acid desaturase, omega-6 fatty acid desaturase activity
Leads to: step 10, step 6

(6) 18:1-16:2-MGDG->18:2-16:2-MGDG
Inputs: 18:1-16:2-MGDG
Outputs: 18:2-16:2-MGDG
Compartment: cytosol
Enzyme or catalyst: Omega-6-fatty acid desaturase, omega-6 fatty acid desaturase activity
Leads to: step 9, step 7

(7) 18:2-16:2-MGDG->18:3-16:2-MGDG
Inputs: 18:2-16:2-MGDG
Outputs: 18:3-16:2-MGDG
Compartment: cytosol
Enzyme or catalyst: Omega-3 fatty acid desaturase, omega-3 fatty acid desaturase activity (EC 1.14.99)
Leads to: step 8

(8) 18:3-16:2-MGDG->18:3-16:3-MGDG
Inputs: 18:3-16:2-MGDG
Outputs: 18:3-16:3-MGDG
Compartment: cytosol
Enzyme or catalyst: Omega-3 fatty acid desaturase, omega-3 fatty acid desaturase activity (EC 1.14.99)

(9) 18:2-16:2-MGDG->18:2-16:3-MGDG
Inputs: 18:2-16:2-MGDG
Outputs: 18:2-16:3-MGDG
Compartment: cytosol
Enzyme or catalyst: Omega-3 fatty acid desaturase, omega-3 fatty acid desaturase activity (EC 1.14.99)
Leads to: step 12

(10) 18:1-16:2-MGDG->18:1-16:3-MGDG
Inputs: 18:1-16:2-MGDG
Outputs: 18:1-16:3-MGDG
Compartment: cytosol
Enzyme or catalyst: Omega-3 fatty acid desaturase, omega-3 fatty acid desaturase activity (EC 1.14.99)
Leads to: step 11

(11) 18:1-16:3-MGDG->18:2-16:3-MGDG
Inputs: 18:1-16:3-MGDG
Outputs: 18:2-16:3-MGDG
Compartment: cytosol
Enzyme or catalyst: Omega-6-fatty acid desaturase, omega-6 fatty acid desaturase activity
Leads to: step 12

(12) 18:2-16:3-MGDG->18:3-16:3-MGDG
Inputs: 18:2-16:3-MGDG
Outputs: 18:3-16:3-MGDG
Compartment: cytosol
Enzyme or catalyst: Omega-3 fatty acid desaturase, omega-3 fatty acid desaturase activity (EC 1.14.99)

(13) 18:1-16:0-MGDG->18:2-16:0-MGDG
Inputs: 18:1-16:0-MGDG
Outputs: 18:2-16:0-MGDG
Compartment: cytosol
Enzyme or catalyst: Omega-6-fatty acid desaturase, omega-6 fatty acid desaturase activity
Leads to: step 14

(14) 18:2-16:0-MGDG->18:3-16:0-MGDG
Inputs: 18:2-16:0-MGDG
Outputs: 18:3-16:0-MGDG
Compartment: cytosol
Enzyme or catalyst: Omega-3 fatty acid desaturase, omega-3 fatty acid desaturase activity (EC 1.14.99)

(15) 18:2-18:2-DGDG->18:3-18:2-DGDG
Inputs: 18:2-18:2-DGDG
Outputs: 18:3-18:2-DGDG
Compartment: cytosol
Enzyme or catalyst: Omega-3 fatty acid desaturase, omega-3 fatty acid desaturase activity (EC 1.14.99)
Leads to: step 16

(16) 18:3-18:2-DGDG->18:3-18:3-DGDG
Inputs: 18:3-18:2-DGDG
Outputs: 18:3-18:3-DGDG
Compartment: cytosol
Enzyme or catalyst: Omega-3 fatty acid desaturase, omega-3 fatty acid desaturase activity (EC 1.14.99)

(17) 18:2-18:2-DGDG->18:2-18:3-DGDG
Inputs: 18:2-18:2-DGDG
Outputs: 18:2-18:3-DGDG
Compartment: cytosol
Enzyme or catalyst: Omega-3 fatty acid desaturase, omega-3 fatty acid desaturase activity (EC 1.14.99)
Leads to: step 18

(18) 18:2-18:3-DGDG->18:3-18:3-DGDG
Inputs: 18:2-18:3-DGDG
Outputs: 18:3-18:3-DGDG
Compartment: cytosol
Enzyme or catalyst: Omega-3 fatty acid desaturase, omega-3 fatty acid desaturase activity (EC 1.14.99)

(19) 18:1-16:0-DGDG->18:2-16:0-DGDG
Inputs: 18:1-16:0-DGDG
Outputs: 18:2-16:0-DGDG
Compartment: cytosol
Enzyme or catalyst: Omega-6-fatty acid desaturase, omega-6 fatty acid desaturase activity
Leads to: step 20

(20) 18:2-16:0-DGDG->18:3-16:0-DGDG
Inputs: 18:2-16:0-DGDG
Outputs: 18:3-16:0-DGDG
Compartment: cytosol
Enzyme or catalyst: Omega-3 fatty acid desaturase, omega-3 fatty acid desaturase activity (EC 1.14.99)

(21) 18:2-18:2-MGDG->18:2-18:3-MGDG
Inputs: 18:2-18:2-MGDG
Outputs: 18:2-18:3-MGDG
Compartment: cytosol
Enzyme or catalyst: Omega-3 fatty acid desaturase, omega-3 fatty acid desaturase activity (EC 1.14.99)
Leads to: step 22

(22) 18:2-18:3-MGDG->18:3-18:3-MGDG
Inputs: 18:2-18:3-MGDG
Outputs: 18:3-18:3-MGDG
Compartment: cytosol
Enzyme or catalyst: Omega-3 fatty acid desaturase, omega-3 fatty acid desaturase activity (EC 1.14.99)

(23) 18:2-18:2-MGDG->18:3-18:2-MGDG
Inputs: 18:2-18:2-MGDG
Outputs: 18:3-18:2-MGDG
Compartment: cytosol
Enzyme or catalyst: Omega-3 fatty acid desaturase, omega-3 fatty acid desaturase activity (EC 1.14.99)
Leads to: step 24

(24) 18:3-18:2-MGDG->18:3-18:3-MGDG
Inputs: 18:3-18:2-MGDG
Outputs: 18:3-18:3-MGDG
Compartment: cytosol
Enzyme or catalyst: Omega-3 fatty acid desaturase, omega-3 fatty acid desaturase activity (EC 1.14.99)

(25) 16:0-18:2-DGDG->16:0-18:3-DGDG
Inputs: 16:0-18:2-DGDG
Outputs: 16:0-18:3-DGDG
Compartment: cytosol
Enzyme or catalyst: Omega-3 fatty acid desaturase, omega-3 fatty acid desaturase activity (EC 1.14.99)

Members (6): KN538721.1_FG007, KN538721.1_FG063, KN539295.1_FG002, KN539447.1_FG004, KN540636.1_FG004, KN541042.1_FG001

Pathway: Glycolipid desaturation
Plant Reactome R-OLO-1119300

Parent pathway: Fatty acid and lipid metabolism